Organism: Clonorchis sinensis. Proteins placed by automatic annotation (unreviewed entries).

Member: ribonucleoside-diphosphate reductase (EC 1.17.4.1). Genes: CLF_111190 (H2KV41), CSKR_107898 (A0A3R7CW82)
  a 2'-deoxyribonucleoside 5'-diphosphate + [thioredoxin]-disulfide + H2O = a ribonucleoside 5'-diphosphate + [thioredoxin]-dithiol [RHEA:23252]

Pathway: DNA replication (genetic information processing) in Clonorchis sinensis.
